Pyridoxal 5'-phosphate salvage in Flavobacterium cheongpyeongense

Class: Cofactor metabolism. Proteins placed by automatic annotation (unreviewed entries).

Sub-pathway: pyridoxal 5'-phosphate from pyridoxine 5'-phosphate
Step 1 of 1: pyridoxal 5'-phosphate synthase (EC 1.4.3.5). Genes: pdxH (DMB65_16130, A0A2V4BLF0)
  pyridoxine 5'-phosphate + O2 = pyridoxal 5'-phosphate + H2O2 [RHEA:15149]
  pyridoxamine 5'-phosphate + O2 + H2O = pyridoxal 5'-phosphate + H2O2 + NH4(+) [RHEA:15817]
